Cuticular wax in Malus domestica

Organism: Malus domestica. PlantSEED functional roles with their genes and reactions; genes were assigned by protein similarity to curated Arabidopsis enzymes.

Long chain fatty acyl-CoA reductase [alcohol-forming] (EC 1.2.1.n2)
  genes: MDP0000142757, MDP0000145177, MDP0000192471, MDP0000148777, MDP0000148483, MDP0000144693, MDP0000599805, MDP0000211759, MDP0000404594, MDP0000211716, MDP0000258393, MDP0000271522, MDP0000238703, MDP0000138841, MDP0000120742, MDP0000271686, MDP0000185345, MDP0000185343, MDP0000271183, MDP0000298128
  2 NADPH + 2 H+ + VERY-LONG-CHAIN-FATTY-ACYL-COA <=> 2 NADP + CoA + Very-Long-Chain-Alcohols
Long-chain-alcohol O-fatty-acyltransferase (EC 2.3.1.75)
  genes: MDP0000294279, MDP0000184929, MDP0000438977, MDP0000186303, MDP0000235068, MDP0000256715
  Fatty-Acyl-CoA + Very-Long-Chain-Alcohols <=> CoA + Wax-Esters
Fatty aldehyde decarbonylase (EC 4.1.99.-)
  genes: MDP0000516853, MDP0000221553, MDP0000218683, MDP0000309240, MDP0000077392, MDP0000054178, MDP0000667756, MDP0000441945, MDP0000461409, MDP0000172788
  Very-Long-Chain-Aldehydes <=> CO + Alkanes
Diacylglycerol O-acyltransferase (EC 2.3.1.20)
  genes: MDP0000294279, MDP0000184929, MDP0000438977, MDP0000186303, MDP0000235068, MDP0000256715, MDP0000297929, MDP0000314313, MDP0000274774, MDP0000311776, MDP0000192819, MDP0000131906, MDP0000137428, MDP0000774839, MDP0000131182
  Butyryl-CoA + 1,2-dibutyrin <=> CoA + Tributyrin

Class: Lipids

MetaCyc pathways covered: cuticular wax biosynthesis